Organism: Fictibacillus phosphorivorans G25-29, genome GCF_001629705.1 (Bacilli); 2 of 33 orthologous groups of one pathway present.

- Rpl7Ae, Ribosomal protein L7Ae (RNA K-turn-binding protein) (COG1358): ABE65_RS00570 (WP_066390650.1, 82 aa), ABE65_RS08840 (WP_066393759.1, 101 aa)
- RPL14A, Ribosomal protein L14E/L6E/L27E (COG2163): ABE65_RS00715 (WP_066390694.1, 107 aa)
Not found in this genome: RPP1A (COG2058), RPL13 (COG4352), RPL15A (COG1632), RPL18A (COG1727), RPL19A (COG2147), RPL20A (COG2157), RPL21A (COG2139), RPL24A (COG2075), RPL30E (COG1911), RPL31A (COG2097), Rpl32e (COG1717), RPL34A (COG2174), Rpl35A (COG2451), RPL43A (COG1997), RPL37A (COG2126), RPL39 (COG2167), RPL40A (COG1552), RPL42A (COG1631), RPS3A (COG1890), RPS4A (COG1471), RPS6A (COG2125), RPS8A (COG2007), RPS17A (COG1383), RPS19A (COG2238), RPS24A (COG2004), RPS25 (COG4901), RPS26B (COG4830), RPS27ae (COG1998), RPS27A (COG2051), RPS28A (COG2053), RPS30 (COG4919)

Pathway or system: Archaeal ribosomal proteins.
